Pathway: RNA polymerase - Mannheimia bovis
KEGG pathway mbos03020
Organism: Mannheimia bovis (Prokaryotes > Bacteria > other Gammaproteobacteria > Mannheimia)
Projected from a reference pathway through KEGG orthologs, so not all of it need apply to this organism.
Class: Genetic Information Processing > Transcription

Genes:
rpoB (ICJ55_01400): DNA-directed RNA polymerase subunit beta [K03043; EC 2.7.7.6]
rpoC (ICJ55_01395): DNA-directed RNA polymerase subunit beta' [K03046; EC 2.7.7.6]
rpoA (ICJ55_02815): DNA-directed RNA polymerase subunit alpha [K03040; EC 2.7.7.6]
rpoZ (ICJ55_01245): DNA-directed RNA polymerase subunit omega [K03060; EC 2.7.7.6]
